Riboflavin biosynthesis in Persicimonas caeni

Class: Cofactor biosynthesis. Proteins placed by automatic annotation (unreviewed entries).

Sub-pathway: 2-hydroxy-3-oxobutyl phosphate from D-ribulose 5-phosphate
Step 1 of 1: 3,4-dihydroxy-2-butanone-4-phosphate synthase (EC 4.1.99.12). Genes: ribB (FIV42_24400, A0A4Y6PZL0)
  D-ribulose 5-phosphate = (2S)-2-hydroxy-3-oxobutyl phosphate + formate + H(+) [RHEA:18457]

Sub-pathway: 5-amino-6-(D-ribitylamino)uracil from GTP
Step 1 of 4: GTP cyclohydrolase II (EC 3.5.4.25). Genes: ribA (FIV42_08330, A0A4Y6PSI0)
  GTP + 4 H2O = 2,5-diamino-6-hydroxy-4-(5-phosphoribosylamino)-pyrimidine + formate + 2 phosphate + 3 H(+) [RHEA:23704]
Step 2 of 4: diaminohydroxyphosphoribosylaminopyrimidine deaminase (EC 3.5.4.26); 5-amino-6-(5-phosphoribosylamino)uracil reductase (EC 1.1.1.193). Genes: ribD (FIV42_24390, A0A4Y6Q2Y8)
  2,5-diamino-6-hydroxy-4-(5-phosphoribosylamino)-pyrimidine + H2O + H(+) = 5-amino-6-(5-phospho-D-ribosylamino)uracil + NH4(+) [RHEA:21868]
  5-amino-6-(5-phospho-D-ribitylamino)uracil + NADP(+) = 5-amino-6-(5-phospho-D-ribosylamino)uracil + NADPH + H(+) [RHEA:17845]

Sub-pathway: riboflavin from 2-hydroxy-3-oxobutyl phosphate and 5-amino-6-(D-ribitylamino)uracil
Step 1 of 2: 6,7-dimethyl-8-ribityllumazine synthase (EC 2.5.1.78). Genes: ribH (FIV42_24405, A0A4Y6Q012)
  (2S)-2-hydroxy-3-oxobutyl phosphate + 5-amino-6-(D-ribitylamino)uracil = 6,7-dimethyl-8-(1-D-ribityl)lumazine + phosphate + 2 H2O + H(+) [RHEA:26152]
